Pathway: Arginine biosynthesis - Candidatus Liberibacter solanacearum
KEGG pathway lso00220
Organism: Candidatus Liberibacter solanacearum (Prokaryotes > Bacteria > Alphaproteobacteria > Liberibacter)
The steps and any description are KEGG's general ones. This genome's genes are matched to them by orthology.
Class: Metabolism > Amino acid metabolism

[Ornithine biosynthesis, glutamate => ornithine (module M00028, complete in this genome)]
1) L-Glutamate => N-Acetyl-L-glutamate. Acetyl-CoA + L-Glutamate <=> CoA + N-Acetyl-L-glutamate (R00259, EC 2.3.1.1). Catalysed by glutamate N-acetyltransferase / amino-acid N-acetyltransferase: CKC_02505.
2) N-Acetyl-L-glutamate => N-Acetyl-L-glutamate 5-phosphate. ATP + N-Acetyl-L-glutamate <=> ADP + N-Acetyl-L-glutamate 5-phosphate (R02649, EC 2.7.2.8). Catalysed by acetylglutamate kinase: CKC_01545.
3) N-Acetyl-L-glutamate 5-phosphate => N-Acetyl-L-glutamate 5-semialdehyde. N-Acetyl-L-glutamate 5-semialdehyde + Orthophosphate + NADP+ <=> N-Acetyl-L-glutamate 5-phosphate + NADPH + H+ (R03443, EC 1.2.1.38). Catalysed by N-acetyl-gamma-glutamyl-phosphate reductase: CKC_05555.
4) N-Acetyl-L-glutamate 5-semialdehyde => N-Acetylornithine. N-Acetylornithine + 2-Oxoglutarate <=> N-Acetyl-L-glutamate 5-semialdehyde + L-Glutamate (R02283, EC 2.6.1.11). Catalysed by acetylornithine/N-succinyldiaminopimelate aminotransferase: CKC_01850.
5) N-Acetylornithine <=> L-Ornithine. N-Acetylornithine + L-Glutamate <=> L-Ornithine + N-Acetyl-L-glutamate (R02282, EC 2.3.1.35). Catalysed by glutamate N-acetyltransferase / amino-acid N-acetyltransferase: CKC_02505.

[Arginine biosynthesis, ornithine => arginine (module M00844, complete in this genome)]
1) Carbamoyl phosphate + L-Ornithine => L-Citrulline. Carbamoyl phosphate + L-Ornithine <=> Orthophosphate + L-Citrulline (R01398, EC 2.1.3.3). Catalysed by ornithine carbamoyltransferase: CKC_01845.
2) L-Citrulline + L-Aspartate => N-(L-Arginino)succinate. ATP + L-Citrulline + L-Aspartate <=> AMP + Diphosphate + N-(L-Arginino)succinate (R01954, EC 6.3.4.5). Catalysed by argininosuccinate synthase: CKC_05230.
3) N-(L-Arginino)succinate => L-Arginine + Fumarate. N-(L-Arginino)succinate <=> Fumarate + L-Arginine (R01086, EC 4.3.2.1). Catalysed by argininosuccinate lyase: CKC_00440.

[Further reactions]
- Ammonia => L-Glutamine. ATP + L-Glutamate + Ammonia <=> ADP + Orthophosphate + L-Glutamine (R00253, EC 6.3.1.2). Catalysed by glutamine synthetase: CKC_02760, CKC_05190.
- L-Glutamate <=> Ammonia. L-Glutamate + NAD+ + H2O <=> 2-Oxoglutarate + Ammonia + NADH + H+ (R00243, EC 1.4.1.2). Catalysed by glutamate dehydrogenase: CKC_02020.
- L-Glutamine => Ammonia. L-Glutamine + H2O <=> L-Glutamate + Ammonia (R00256, EC 3.5.1.2). Catalysed by glutaminase: CKC_04340; phosphoribosylformylglycinamidine synthase subunit PurQ / glutaminase: CKC_04315.
- 2-Oxoglutarate => L-Glutamate. L-Aspartate + 2-Oxoglutarate <=> Oxaloacetate + L-Glutamate (R00355, EC 2.6.1.1). Catalysed by aspartate aminotransferase: CKC_00265.

[Modules complete in this genome]
- Ornithine biosynthesis, glutamate => ornithine (M00028)
- Arginine biosynthesis, ornithine => arginine (M00844)
